One subsystem of EMBL GEMs Nitratireductor basaltis UMTGB225, a genome-scale metabolic model of Nitratireductor basaltis UMTGB225: 3 reactions and 6 genes.
The model file names no subsystems; reactions are grouped by the subsystem or pathway that their identifiers have in BiGG, VMH, KEGG or MetaCyc, so a group may be only a fragment of its pathway.

1. Glutamine synthetase, EC 6.3.1.2
   ATP + L-Glutamate + Ammonium -> ADP + L-Glutamine + H+ + Phosphate  (cytosol)
   Genes: WP_036480625.1 or WP_036482148.1 or WP_081871154.1

2. Glutamate synthase (NADPH), EC 1.4.1.13
   2-Oxoglutarate + L-Glutamine + H+ + NADPH -> 2 L-Glutamate + NADP+  (cytosol)
   Genes: WP_036478723.1 and WP_036478725.1

3. Glutamate dehydrogenase  NAD, EC 1.4.1.4
   L-Glutamate + H2O + NAD+ -> 2-Oxoglutarate + H+ + NADH + Ammonium  (cytosol)
   Genes: WP_036485822.1

Subsystem: Glutamate metabolism